Organism: Oesophagostomum dentatum. Proteins placed by automatic annotation (unreviewed entries).

Member: deoxyhypusine monooxygenase (EC 1.14.99.29). Genes: OESDEN_07451 (A0A0B1T546)
  [eIF5A protein]-deoxyhypusine + AH2 + O2 = [eIF5A protein]-hypusine + A + H2O [RHEA:14101]

Pathway: eIF5A hypusination (protein modification) in Oesophagostomum dentatum.
